RNA processing > pre-mRNA splicing > U6-associated LSm accessory ribonucleoprotein complex > component LSm8
Micromonas commoda, MapMan bin assignment (PLAZA 5.0)

Identifier: 16.2.3.8
Parent bin: RNA processing > pre-mRNA splicing > U6-associated LSm accessory ribonucleoprotein complex

Genes assigned to this bin (1):
- MCO07G660
